EMBL GEMs Solirubrum puertoriconensis MC1A: Cell Envelope Biosynthesis
Organism: Solirubrum puertoriconensis MC1A
112 reactions and 42 genes.
The model file names no subsystems; reactions are grouped by the subsystem or pathway that their identifiers have in BiGG, VMH, KEGG or MetaCyc, so a group may be only a fragment of its pathway.

- Acetoacetyl-ACP + H+ + NADPH <=> (3R)-3-Hydroxyacyl-[acyl-carrier protein] + NADP+ in the cytosol. 3-oxoacyl-[acyl-carrier-protein] reductase (n-C4:0) (EC 1.1.1.100), encoded by WP_059067981.1 or WP_059068677.1 or WP_059068836.1 or WP_059070977.1 or WP_059071465.1.
- (3R)-3-Hydroxyacyl-[acyl-carrier protein] => But-2-enoyl-[acyl-carrier protein] + H2O in the cytosol. 3-hydroxyacyl-[acyl-carrier-protein] dehydratase (n-C4:0) (EC 4.2.1.58), no gene assigned.
- But-2-enoyl-[acyl-carrier protein] + H+ + NADH => Butyryl-ACP (n-C4:0ACP) + NAD+ in the cytosol. Enoyl-[acyl-carrier-protein] reductase (NADH) (n-C4:0) (EC 2.3.1.-), encoded by WP_059067684.1.
- Butyryl-ACP (n-C4:0ACP) + H+ + Malonyl-[acyl-carrier protein] => 3-Oxohexanoyl-[acyl-carrier protein] + Acyl carrier protein + CO2 in the cytosol. 3-oxoacyl-[acyl-carrier-protein] synthase (n-C6:0) (EC 2.3.1.86), encoded by WP_059067515.1 or WP_059069423.1 or WP_059071147.1.
- 3-Oxohexanoyl-[acyl-carrier protein] + H+ + NADPH <=> (R)-3-Hydroxyhexanoyl-[acyl-carrier protein] + NADP+ in the cytosol. 3-oxoacyl-[acyl-carrier-protein] reductase (n-C6:0) (EC 2.3.1.86), encoded by WP_059067981.1 or WP_059068677.1 or WP_059068836.1 or WP_059070977.1 or WP_059071465.1.
- (R)-3-Hydroxyhexanoyl-[acyl-carrier protein] => H2O + Trans-Hex-2-enoyl-[acyl-carrier protein] in the cytosol. 3-hydroxyacyl-[acyl-carrier-protein] dehydratase (n-C6:0) (EC 4.2.1.59), no gene assigned.
- H+ + NADH + Trans-Hex-2-enoyl-[acyl-carrier protein] => Hexanoyl-ACP (n-C6:0ACP) + NAD+ in the cytosol. Enoyl-[acyl-carrier-protein] reductase (NADH) (n-C6:0) (EC 2.3.1.-), encoded by WP_059067684.1.
- H+ + Hexanoyl-ACP (n-C6:0ACP) + Malonyl-[acyl-carrier protein] => 3-Oxooctanoyl-[acyl-carrier protein] + Acyl carrier protein + CO2 in the cytosol. 3-oxoacyl-[acyl-carrier-protein] synthase (n-C8:0) (EC 2.3.1.86), encoded by WP_059067515.1 or WP_059069423.1 or WP_059071147.1.
- 3-Oxooctanoyl-[acyl-carrier protein] + H+ + NADPH <=> (R)-3-Hydroxyoctanoyl-[acyl-carrier protein] + NADP+ in the cytosol. 3-oxoacyl-[acyl-carrier-protein] reductase (n-C8:0) (EC 2.3.1.86), encoded by WP_059067981.1 or WP_059068677.1 or WP_059068836.1 or WP_059070977.1 or WP_059071465.1.
- (R)-3-Hydroxyoctanoyl-[acyl-carrier protein] => H2O + Trans-Oct-2-enoyl-[acyl-carrier protein] in the cytosol. 3-hydroxyacyl-[acyl-carrier-protein] dehydratase (n-C8:0) (EC 4.2.1.59), no gene assigned.
- H+ + NADH + Trans-Oct-2-enoyl-[acyl-carrier protein] => NAD+ + Octanoyl-ACP (n-C8:0ACP) in the cytosol. Enoyl-[acyl-carrier-protein] reductase (NADH) (n-C8:0) (EC 2.3.1.-), encoded by WP_059067684.1.
- H+ + Malonyl-[acyl-carrier protein] + Octanoyl-ACP (n-C8:0ACP) => 3-Oxodecanoyl-[acyl-carrier protein] + Acyl carrier protein + CO2 in the cytosol. 3-oxoacyl-[acyl-carrier-protein] synthase (n-C10:0) (EC 2.3.1.86), encoded by WP_059067515.1 or WP_059069423.1 or WP_059071147.1.
- 3-Oxodecanoyl-[acyl-carrier protein] + H+ + NADPH <=> (R)-3-Hydroxydecanoyl-[acyl-carrier protein] + NADP+ in the cytosol. 3-oxoacyl-[acyl-carrier-protein] reductase (n-C10:0) (EC 2.3.1.86), encoded by WP_059067981.1 or WP_059068677.1 or WP_059068836.1 or WP_059070977.1 or WP_059071465.1.
- (R)-3-Hydroxydecanoyl-[acyl-carrier protein] => H2O + Trans-Dec-2-enoyl-[acyl-carrier protein] in the cytosol. 3-hydroxyacyl-[acyl-carrier-protein] dehydratase (n-C10:0) (EC 4.2.1.59), no gene assigned.
- H+ + NADH + Trans-Dec-2-enoyl-[acyl-carrier protein] => Decanoyl-ACP (n-C10:0ACP) + NAD+ in the cytosol. Enoyl-[acyl-carrier-protein] reductase (NADH) (n-C10:0) (EC 2.3.1.-), encoded by WP_059067684.1.
- Decanoyl-ACP (n-C10:0ACP) + H+ + Malonyl-[acyl-carrier protein] => 3-Oxododecanoyl-[acyl-carrier protein] + Acyl carrier protein + CO2 in the cytosol. 3-oxoacyl-[acyl-carrier-protein] synthase (n-C12:0) (EC 2.3.1.86), encoded by WP_059067515.1 or WP_059069423.1 or WP_059071147.1.
- 3-Oxododecanoyl-[acyl-carrier protein] + H+ + NADPH <=> (R)-3-Hydroxydodecanoyl-[acyl-carrier protein] + NADP+ in the cytosol. 3-oxoacyl-[acyl-carrier-protein] reductase (n-C12:0) (EC 2.3.1.86), encoded by WP_059067981.1 or WP_059068677.1 or WP_059068836.1 or WP_059070977.1 or WP_059071465.1.
- (R)-3-Hydroxydodecanoyl-[acyl-carrier protein] => H2O + Trans-Dodec-2-enoyl-[acyl-carrier protein] in the cytosol. 3-hydroxyacyl-[acyl-carrier-protein] dehydratase (n-C12:0) (EC 4.2.1.59), no gene assigned.
- H+ + NADH + Trans-Dodec-2-enoyl-[acyl-carrier protein] => Dodecanoyl-ACP (n-C12:0ACP) + NAD+ in the cytosol. Enoyl-[acyl-carrier-protein] reductase (NADH) (n-C12:0) (EC 2.3.1.-), encoded by WP_059067684.1.
- Dodecanoyl-ACP (n-C12:0ACP) + H+ + Malonyl-[acyl-carrier protein] => 3-Oxotetradecanoyl-[acyl-carrier protein] + Acyl carrier protein + CO2 in the cytosol. 3-oxoacyl-[acyl-carrier-protein] synthase (n-C14:0) (EC 2.3.1.86), encoded by WP_059067515.1 or WP_059069423.1 or WP_059071147.1.
- 3-Oxotetradecanoyl-[acyl-carrier protein] + H+ + NADPH <=> (R)-3-Hydroxytetradecanoyl-[acyl-carrier protein] + NADP+ in the cytosol. 3-oxoacyl-[acyl-carrier-protein] reductase (n-C14:0) (EC 2.3.1.86), encoded by WP_059067981.1 or WP_059068677.1 or WP_059068836.1 or WP_059070977.1 or WP_059071465.1.
- (R)-3-Hydroxytetradecanoyl-[acyl-carrier protein] => H2O + Trans-Tetradec-2-enoyl-[acyl-carrier protein] in the cytosol. 3-hydroxyacyl-[acyl-carrier-protein] dehydratase (n-C14:0) (EC 4.2.1.59), no gene assigned.
- H+ + NADH + Trans-Tetradec-2-enoyl-[acyl-carrier protein] => Myristoyl-ACP (n-C14:0ACP) + NAD+ in the cytosol. Enoyl-[acyl-carrier-protein] reductase (NADH) (n-C14:0) (EC 2.3.1.-), encoded by WP_059067684.1.
- H+ + Malonyl-[acyl-carrier protein] + Myristoyl-ACP (n-C14:0ACP) => 3-Oxohexadecanoyl-[acyl-carrier protein] + Acyl carrier protein + CO2 in the cytosol. 3-oxoacyl-[acyl-carrier-protein] synthase (n-C16:0) (EC 2.3.1.86), encoded by WP_059067515.1 or WP_059069423.1 or WP_059071147.1.
- 3-Oxohexadecanoyl-[acyl-carrier protein] + H+ + NADPH <=> R-3-hydroxypalmitoyl-[acyl-carrier protein] + NADP+ in the cytosol. 3-oxoacyl-[acyl-carrier-protein] reductase (n-C16:0) (EC 2.3.1.86), encoded by WP_059067981.1 or WP_059068677.1 or WP_059068836.1 or WP_059070977.1 or WP_059071465.1.
- R-3-hydroxypalmitoyl-[acyl-carrier protein] => H2O + Trans-Hexadec-2-enoyl-[acyl-carrier protein] in the cytosol. 3-hydroxyacyl-[acyl-carrier-protein] dehydratase (n-C16:0) (EC 4.2.1.59), no gene assigned.
- H+ + NADH + Trans-Hexadec-2-enoyl-[acyl-carrier protein] => NAD+ + Palmitoyl-ACP (n-C16:0ACP) in the cytosol. Enoyl-[acyl-carrier-protein] reductase (NADH) (n-C16:0) (EC 1.3.1.9), encoded by WP_059067684.1.
- H+ + Malonyl-[acyl-carrier protein] + Palmitoyl-ACP (n-C16:0ACP) => 3-Oxooctadecanoyl-[acyl-carrier protein] + Acyl carrier protein + CO2 in the cytosol. 3-oxoacyl-[acyl-carrier-protein] synthase (n-C18:0) (EC 2.3.1.41), encoded by WP_059067515.1 or WP_059069423.1 or WP_059071147.1.
- 3-Oxooctadecanoyl-[acyl-carrier protein] + H+ + NADPH <=> (R)-3-Hydroxyoctadecanoyl-[acyl-carrier protein] + NADP+ in the cytosol. 3-oxoacyl-[acyl-carrier-protein] reductase (n-C18:0) (EC 1.1.1.100), encoded by WP_059067981.1 or WP_059068677.1 or WP_059068836.1 or WP_059070977.1 or WP_059071465.1.
- (R)-3-Hydroxyoctadecanoyl-[acyl-carrier protein] => H2O + Trans-octadec-2-enoyl-[acyl-carrier protein] in the cytosol. 3-hydroxyacyl-[acyl-carrier-protein] dehydratase (n-C18:0) (EC 4.2.1.61), no gene assigned.
- H+ + NADH + Trans-octadec-2-enoyl-[acyl-carrier protein] => NAD+ + Octadecanoyl-ACP (n-C18:0ACP) in the cytosol. Enoyl-[acyl-carrier-protein] reductase (NADH) (n-C18:0) (EC 1.3.1.9), encoded by WP_059067684.1.
- H+ + NADPH + Trans-octadec-2-enoyl-[acyl-carrier protein] => NADP+ + Octadecanoyl-ACP (n-C18:0ACP) in the cytosol. Enoyl-[acyl-carrier-protein] reductase (NADPH) (n-C18:0) (EC 1.3.1.10), encoded by WP_059067684.1.
- Acyl carrier protein + ATP + Tetradecenoate (n-C14:1) => AMP + Diphosphate + Cis-tetradec-7-enoyl-[acyl-carrier protein] (n-C14:1) in the cytosol. Acyl-[acyl-carrier-protein] synthetase  (n-C14:1) (EC 6.2.1.20), no gene assigned.
- H+ + Malonyl-[acyl-carrier protein] + Cis-tetradec-7-enoyl-[acyl-carrier protein] (n-C14:1) => 3-oxo-cis-palm-9-eoyl-[acyl-carrier protein] + Acyl carrier protein + CO2 in the cytosol. 3-oxoacyl-[acyl-carrier-protein] synthase (n-C16:1) (EC 2.3.1.41), encoded by WP_059067515.1 or WP_059069423.1 or WP_059071147.1.
- 3-oxo-cis-palm-9-eoyl-[acyl-carrier protein] + H+ + NADPH => (R)-3-hydroxy-cis-palm-9-eoyl-[acyl-carrier protein] + NADP+ in the cytosol. 3-oxoacyl-[acyl-carrier-protein] reductase (n-C16:1) (EC 1.1.1.100), encoded by WP_059067981.1 or WP_059068677.1 or WP_059068836.1 or WP_059070977.1 or WP_059071465.1.
- (R)-3-hydroxy-cis-palm-9-eoyl-[acyl-carrier protein] => H2O + Trans-3-cis-9-palmitoleoyl-[acyl-carrier protein] in the cytosol. 3-hydroxyacyl-[acyl-carrier-protein] dehydratase (n-C16:1) (EC 4.2.1.61), no gene assigned.
- H+ + NADH + Trans-3-cis-9-palmitoleoyl-[acyl-carrier protein] => Cis-hexadec-9-enoyl-[acyl-carrier protein] (n-C16:1) + NAD+ in the cytosol. Enoyl-[acyl-carrier-protein] reductase (NADH) (n-C16:1) (EC 1.3.1.9), encoded by WP_059067684.1.
- H+ + Cis-hexadec-9-enoyl-[acyl-carrier protein] (n-C16:1) + Malonyl-[acyl-carrier protein] => 3-oxo-cis-vacc-11-enoyl-[acyl-carrier protein] + Acyl carrier protein + CO2 in the cytosol. 3-oxoacyl-[acyl-carrier-protein] synthase (n-C18:1) (EC 2.3.1.179), encoded by WP_059067515.1 or WP_059069423.1 or WP_059071147.1.
- 3-oxo-cis-vacc-11-enoyl-[acyl-carrier protein] + H+ + NADPH => (R)-3-hydroxy-cis-vacc-11-enoyl-[acyl-carrier protein] + NADP+ in the cytosol. 3-oxoacyl-[acyl-carrier-protein] reductase (n-C18:1) (EC 1.1.1.100), encoded by WP_059067981.1 or WP_059068677.1 or WP_059068836.1 or WP_059070977.1 or WP_059071465.1.
- (R)-3-hydroxy-cis-vacc-11-enoyl-[acyl-carrier protein] => H2O + Trans-3-cis-11-vacceoyl-[acyl-carrier protein] in the cytosol. 3-hydroxyacyl-[acyl-carrier-protein] dehydratase (n-C18:1) (EC 4.2.1.61), no gene assigned.
- H+ + NADH + Trans-3-cis-11-vacceoyl-[acyl-carrier protein] => NAD+ + Cis-octadec-11-enoyl-[acyl-carrier protein] (n-C18:1) in the cytosol. Enoyl-[acyl-carrier-protein] reductase (NADH) (n-C18:1) (EC 1.3.1.9), encoded by WP_059067684.1.
- H+ + NADPH + Trans-3-cis-11-vacceoyl-[acyl-carrier protein] => NADP+ + Cis-octadec-11-enoyl-[acyl-carrier protein] (n-C18:1) in the cytosol. Enoyl-[acyl-carrier-protein] reductase (NADPH) (n-C18:1) (EC 1.3.1.10), encoded by WP_059067684.1.
- Acyl carrier protein + ATP + Octadecenoate (n-C18:1) => AMP + Cis-octadec-11-enoyl-[acyl-carrier protein] (n-C18:1) + Diphosphate in the cytosol. Acyl-[acyl-carrier-protein] synthetase  (n-C18:1), no gene assigned.
- Acyl carrier protein + ATP + Octadecanoate (n-C18:0) => AMP + Octadecanoyl-ACP (n-C18:0ACP) + Diphosphate in the cytosol. Acyl-[acyl-carrier-protein] synthetase  (n-C18:0) (EC 6.2.1.20), no gene assigned.
- Acyl carrier protein + ATP + Dodecanoate (n-C12:0) => AMP + Dodecanoyl-ACP (n-C12:0ACP) + Diphosphate in the cytosol. Acyl-[acyl-carrier-protein] synthetase  (n-C12:0) (EC 6.2.1.), no gene assigned.
- Dodecanoyl-ACP (n-C12:0ACP) + H2O => Acyl carrier protein + Dodecanoate (n-C12:0) + H+ in the cytosol. Fatty-acyl-ACP hydrolase (EC 3.1.2.21), encoded by WP_059070652.1.
- Acyl carrier protein + ATP + Decanoate (n-C10:0) => AMP + Decanoyl-ACP (n-C10:0ACP) + Diphosphate in the cytosol. Acyl-[acyl-carrier-protein] synthetase  (n-C10:0) (EC 6.2.1.20), no gene assigned.
- Decanoyl-ACP (n-C10:0ACP) + H2O => Acyl carrier protein + Decanoate (n-C10:0) + H+ in the cytosol. Fatty-acyl-ACP hydrolase (EC 3.1.2.21), encoded by WP_059070652.1.
- Acyl carrier protein + ATP + Octanoate (n-C8:0) => AMP + Octanoyl-ACP (n-C8:0ACP) + Diphosphate in the cytosol. Acyl-[acyl-carrier-protein] synthetase  (n-C8:0) (EC 6.2.1.), no gene assigned.
- H2O + Octanoyl-ACP (n-C8:0ACP) => Acyl carrier protein + H+ + Octanoate (n-C8:0) in the cytosol. Fatty-acyl-ACP hydrolase (EC 3.1.2.21), encoded by WP_059070652.1.
- H2O + Cis-hexadec-9-enoyl-[acyl-carrier protein] (n-C16:1) => Acyl carrier protein + H+ + Hexadecenoate (n-C16:1) in the cytosol. Fatty-acyl-ACP hydrolase (EC 3.1.2.14), encoded by WP_059070652.1.
- H+ + NADPH + Trans-3-cis-9-palmitoleoyl-[acyl-carrier protein] => Cis-hexadec-9-enoyl-[acyl-carrier protein] (n-C16:1) + NADP+ in the cytosol. Enoyl-[acyl-carrier-protein] reductase (NADPH) (n-C16:1) (EC 1.3.1.10), encoded by WP_059067684.1.
- H2O + Cis-tetradec-7-enoyl-[acyl-carrier protein] (n-C14:1) => Acyl carrier protein + H+ + Tetradecenoate (n-C14:1) in the cytosol. Fatty-acyl-ACP hydrolase (EC 3.1.2.14), encoded by WP_059070652.1.
- H2O + Palmitoyl-ACP (n-C16:0ACP) => Acyl carrier protein + H+ + Hexadecanoate (n-C16:0) in the cytosol. Fatty-acyl-ACP hydrolase (EC 3.1.2.14), encoded by WP_059070652.1.
- H+ + NADPH + Trans-Hexadec-2-enoyl-[acyl-carrier protein] => NADP+ + Palmitoyl-ACP (n-C16:0ACP) in the cytosol. Enoyl-[acyl-carrier-protein] reductase (NADPH) (n-C16:0) (EC 1.3.1.10), encoded by WP_059067684.1.
- H2O + Myristoyl-ACP (n-C14:0ACP) => Acyl carrier protein + H+ + Tetradecanoate (n-C14:0) in the cytosol. Fatty-acyl-ACP hydrolase (EC 3.1.2.14), encoded by WP_059070652.1.
- H+ + NADPH + Trans-Tetradec-2-enoyl-[acyl-carrier protein] => Myristoyl-ACP (n-C14:0ACP) + NADP+ in the cytosol. Enoyl-[acyl-carrier-protein] reductase (NADPH) (n-C14:0) (EC 2.3.1.86), encoded by WP_059067684.1.
- H+ + NADPH + Trans-Dodec-2-enoyl-[acyl-carrier protein] => Dodecanoyl-ACP (n-C12:0ACP) + NADP+ in the cytosol. Enoyl-[acyl-carrier-protein] reductase (NADPH) (n-C12:0) (EC 2.3.1.86), encoded by WP_059067684.1.
- H+ + NADPH + Trans-Dec-2-enoyl-[acyl-carrier protein] => Decanoyl-ACP (n-C10:0ACP) + NADP+ in the cytosol. Enoyl-[acyl-carrier-protein] reductase (NADPH) (n-C10:0) (EC 2.3.1.86), encoded by WP_059067684.1.
- Trans-Dec-2-enoyl-[acyl-carrier protein] <=> Cis-dec-3-enoyl-[acyl-carrier protein] (n-C10:1) in the cytosol. Trans-2-decenoyl-ACP isomerase, no gene assigned.
- Cis-dec-3-enoyl-[acyl-carrier protein] (n-C10:1) + H+ + Malonyl-[acyl-carrier protein] => 3-oxo-cis-dodec-5-enoyl-[acyl-carrier protein] + Acyl carrier protein + CO2 in the cytosol. 3-oxoacyl-[acyl-carrier-protein] synthase (n-C12:1) (EC 2.3.1.41), encoded by WP_059067515.1 or WP_059069423.1 or WP_059071147.1.
- 3-oxo-cis-dodec-5-enoyl-[acyl-carrier protein] + H+ + NADPH => (R)-3-hydroxy-cis-dodec-5-enoyl-[acyl-carrier protein] + NADP+ in the cytosol. 3-oxoacyl-[acyl-carrier-protein] reductase (n-C12:1) (EC 1.1.1.100), encoded by WP_059067981.1 or WP_059068677.1 or WP_059068836.1 or WP_059070977.1 or WP_059071465.1.
- (R)-3-hydroxy-cis-dodec-5-enoyl-[acyl-carrier protein] => H2O + Trans-3-cis-5-dodecenoyl-[acyl-carrier protein] in the cytosol. 3-hydroxyacyl-[acyl-carrier-protein] dehydratase (n-C12:1) (EC 4.2.1.61), no gene assigned.
- H+ + NADH + Trans-3-cis-5-dodecenoyl-[acyl-carrier protein] => Cis-dodec-5-enoyl-[acyl-carrier protein] (n-C12:1) + NAD+ in the cytosol. Enoyl-[acyl-carrier-protein] reductase (NADH) (n-C12:1) (EC 1.3.1.9), encoded by WP_059067684.1.
- Cis-dodec-5-enoyl-[acyl-carrier protein] (n-C12:1) + H+ + Malonyl-[acyl-carrier protein] => 3-oxo-cis-myristol-7-eoyl-[acyl-carrier protein] + Acyl carrier protein + CO2 in the cytosol. 3-oxoacyl-[acyl-carrier-protein] synthase (n-C14:1) (EC 2.3.1.41), encoded by WP_059067515.1 or WP_059069423.1 or WP_059071147.1.
- 3-oxo-cis-myristol-7-eoyl-[acyl-carrier protein] + H+ + NADPH => (R)-3-hydroxy-cis-myristol-7-eoyl-[acyl-carrier protein] + NADP+ in the cytosol. 3-oxoacyl-[acyl-carrier-protein] reductase (n-C14:1) (EC 1.1.1.100), encoded by WP_059067981.1 or WP_059068677.1 or WP_059068836.1 or WP_059070977.1 or WP_059071465.1.
- (R)-3-hydroxy-cis-myristol-7-eoyl-[acyl-carrier protein] => H2O + Trans-3-cis-7-myristoleoyl-[acyl-carrier protein] in the cytosol. 3-hydroxyacyl-[acyl-carrier-protein] dehydratase (n-C14:1) (EC 4.2.1.61), no gene assigned.
- H+ + NADH + Trans-3-cis-7-myristoleoyl-[acyl-carrier protein] => NAD+ + Cis-tetradec-7-enoyl-[acyl-carrier protein] (n-C14:1) in the cytosol. Enoyl-[acyl-carrier-protein] reductase (NADH) (n-C14:1) (EC 1.3.1.9), encoded by WP_059067684.1.
- H+ + NADPH + Trans-3-cis-7-myristoleoyl-[acyl-carrier protein] => NADP+ + Cis-tetradec-7-enoyl-[acyl-carrier protein] (n-C14:1) in the cytosol. Enoyl-[acyl-carrier-protein] reductase (NADPH) (n-C14:1) (EC 1.3.1.10), encoded by WP_059067684.1.
- H+ + NADPH + Trans-3-cis-5-dodecenoyl-[acyl-carrier protein] => Cis-dodec-5-enoyl-[acyl-carrier protein] (n-C12:1) + NADP+ in the cytosol. Enoyl-[acyl-carrier-protein] reductase (NADPH) (n-C12:1) (EC 1.3.1.10), encoded by WP_059067684.1.
- H+ + NADPH + Trans-Oct-2-enoyl-[acyl-carrier protein] => NADP+ + Octanoyl-ACP (n-C8:0ACP) in the cytosol. Enoyl-[acyl-carrier-protein] reductase (NADPH) (n-C8:0) (EC 2.3.1.86), encoded by WP_059067684.1.
- H+ + NADPH + Trans-Hex-2-enoyl-[acyl-carrier protein] => Hexanoyl-ACP (n-C6:0ACP) + NADP+ in the cytosol. Enoyl-[acyl-carrier-protein] reductase (NADPH) (n-C6:0) (EC 2.3.1.86), encoded by WP_059067684.1.
- But-2-enoyl-[acyl-carrier protein] + H+ + NADPH => Butyryl-ACP (n-C4:0ACP) + NADP+ in the cytosol. Enoyl-[acyl-carrier-protein] reductase (NADPH) (n-C4:0) (EC 2.3.1.86), encoded by WP_059067684.1.
- 2 D-Alanine + ATP <=> ADP + D-Alanyl-D-alanine + H+ + Phosphate in the cytosol. D-alanine-D-alanine ligase (reversible) (EC 6.3.2.4), encoded by WP_059068243.1.
- D-Alanyl-D-alanine + ATP + UDP-N-acetylmuramoyl-L-alanyl-D-gamma-glutamyl-meso-2,6-diaminopimelate => ADP + H+ + Phosphate + UDP-N-acetylmuramoyl-L-alanyl-D-glutamyl-meso-2,6-diaminopimeloyl-D-alanyl-D-alanine in the cytosol. UDP-N-acetylmuramoyl-L-alanyl-D-glutamyl-meso-2,6-diaminopimeloyl-D-alanyl-D-alanine synthetase (EC 6.3.2.10), encoded by WP_059069268.1.
- Undecaprenyl phosphate + UDP-N-acetylmuramoyl-L-alanyl-D-glutamyl-meso-2,6-diaminopimeloyl-D-alanyl-D-alanine => Undecaprenyl-diphospho-N-acetylmuramoyl-L-alanyl-D-glutamyl-meso-2,6-diaminopimeloyl-D-alanyl-D-alanine + UMP in the cytosol. Phospho-N-acetylmuramoyl-pentapeptide-transferase (meso-2,6-diaminopimelate) (EC 2.7.8.13), encoded by WP_059068369.1.
- UDP-N-acetyl-D-glucosamine + Undecaprenyl-diphospho-N-acetylmuramoyl-L-alanyl-D-glutamyl-meso-2,6-diaminopimeloyl-D-alanyl-D-alanine => H+ + Undecaprenyl-diphospho-N-acetylmuramoyl-(N-acetylglucosamine)-L-ala-D-glu-meso-2,6-diaminopimeloyl-D-ala-D-ala + UDP in the cytosol. UDP-N-acetylglucosamine-N-acetylmuramyl-(pentapeptide)pyrophosphoryl-undecaprenol N-acetylglucosamine transferase (EC 2.4.1.227), encoded by WP_059068096.1.
- H2O + Tetradecanoyl-CoA (n-C14:0CoA) => CoA + H+ + Tetradecanoate (n-C14:0) in the cytosol. Fatty-acid-CoA thioesterase (tetradecanoate) (EC 3.1.2.2), encoded by WP_059070678.1.
- H2O + Palmitoyl-CoA (n-C16:0CoA) => CoA + H+ + Hexadecanoate (n-C16:0) in the cytosol. Fatty-acid-CoA thioesterase (hexadecanoate) (EC 3.1.2.22), encoded by WP_059070678.1.
- ATP [cytosol] + CoA [cytosol] + Dodecanoate (n-C12:0) [periplasm] + H+ [periplasm] => AMP [cytosol] + Dodecanoyl-CoA (n-C12:0CoA) [cytosol] + H+ [cytosol] + Diphosphate [cytosol]. Fatty-acid-CoA ligase (dodecanoate transport via vectoral Co-A coupling), no gene assigned.
- ATP [cytosol] + CoA [cytosol] + H+ [periplasm] + Tetradecenoate (n-C14:1) [periplasm] => AMP [cytosol] + H+ [cytosol] + Diphosphate [cytosol] + Tetradecenoyl-CoA (n-C14:1CoA) [cytosol]. Fatty-acid-CoA ligase (tetradecenoate transport via vectoral Co-A coupling), no gene assigned.
- ATP [cytosol] + CoA [cytosol] + H+ [periplasm] + Hexadecenoate (n-C16:1) [periplasm] => AMP [cytosol] + H+ [cytosol] + Hexadecenoyl-CoA (n-C16:1CoA) [cytosol] + Diphosphate [cytosol]. Fatty-acid-CoA ligase (hexadecenoate transport via vectoral Co-A coupling), no gene assigned.
- H2O + Hexadecenoyl-CoA (n-C16:1CoA) => CoA + H+ + Hexadecenoate (n-C16:1) in the cytosol. Fatty-acid-CoA thioesterase (hexadecenoate), encoded by WP_059070678.1.
- ATP [cytosol] + CoA [cytosol] + H+ [periplasm] + Octadecanoate (n-C18:0) [periplasm] => AMP [cytosol] + H+ [cytosol] + Diphosphate [cytosol] + Stearoyl-CoA (n-C18:0CoA) [cytosol]. Fatty-acid-CoA ligase (octadecanoate transport via vectoral Co-A coupling), no gene assigned.
- ATP [cytosol] + CoA [cytosol] + H+ [periplasm] + Octadecenoate (n-C18:1) [periplasm] => AMP [cytosol] + H+ [cytosol] + Octadecenoyl-CoA (n-C18:1CoA) [cytosol] + Diphosphate [cytosol]. Fatty-acid-CoA ligase (octadecenoate transport via vectoral Co-A coupling), no gene assigned.
- Acetyl-CoA + D-Glucosamine 1-phosphate => N-Acetyl-D-glucosamine 1-phosphate + CoA + H+ in the cytosol. Glucosamine-1-phosphate N-acetyltransferase (EC 2.3.1.157), encoded by WP_059072795.1.
- N-Acetyl-D-glucosamine 1-phosphate + H+ + UTP => Diphosphate + UDP-N-acetyl-D-glucosamine in the cytosol. UDP-N-acetylglucosamine diphosphorylase (EC 2.7.7.23), encoded by WP_059072795.1.
- Phosphoenolpyruvate + UDP-N-acetyl-D-glucosamine => Phosphate + UDP-N-acetyl-3-O-(1-carboxyvinyl)-D-glucosamine in the cytosol. UDP-N-acetylglucosamine 1-carboxyvinyltransferase (EC 2.5.1.7), encoded by WP_059071140.1.
- H+ + NADPH + UDP-N-acetyl-3-O-(1-carboxyvinyl)-D-glucosamine => NADP+ + UDP-N-acetylmuramate in the cytosol. UDP-N-acetylenolpyruvoylglucosamine reductase (EC 1.3.1.98), encoded by WP_059070490.1.
- L-Alanine + ATP + UDP-N-acetylmuramate => ADP + H+ + Phosphate + UDP-N-acetylmuramoyl-L-alanine in the cytosol. UDP-N-acetylmuramoyl-L-alanine synthetase (EC 6.3.2.8), encoded by WP_059068098.1.
- ATP + D-Glutamate + UDP-N-acetylmuramoyl-L-alanine => ADP + H+ + Phosphate + UDP-N-acetylmuramoyl-L-alanyl-D-glutamate in the cytosol. UDP-N-acetylmuramoyl-L-alanyl-D-glutamate synthetase (EC 6.3.2.9), encoded by WP_059068092.1.
- Meso-2,6-Diaminoheptanedioate + ATP + UDP-N-acetylmuramoyl-L-alanyl-D-glutamate => ADP + H+ + Phosphate + UDP-N-acetylmuramoyl-L-alanyl-D-gamma-glutamyl-meso-2,6-diaminopimelate in the cytosol. UDP-N-acetylmuramoyl-L-alanyl-D-glutamyl-meso-2,6-diaminopimelate synthetase (EC 6.3.2.13), encoded by WP_078062833.1.
- CTP + D-Glucose 1-phosphate + H+ <=> Diphosphate + CDP-glucose in the cytosol. Alpha-D-glucose cytidylyltransferase (EC 2.7.7.33), encoded by WP_078063050.1.
- CDP-glucose => H2O + CDP-4-dehydro-6-deoxy-D-glucose in the cytosol. CDP glucose 4 6 dehydratase (EC 4.2.1.45), no gene assigned.
- H+ + NADH + CDP-4-dehydro-6-deoxy-D-glucose => H2O + NAD+ + CDP-4-dehydro-3-6-dideoxy-D-glucose in the cytosol. CDP 4 dehydro 6 deoxyglucose reductase, no gene assigned.
- H+ + NADH + CDP-4-dehydro-3-6-dideoxy-D-glucose => NAD+ + CDP-abequose in the cytosol. CDP abequose synthase, no gene assigned.
- DTTP + D-Glucose 1-phosphate + H+ => DTDPglucose + Diphosphate in the cytosol. Glucose-1-phosphate thymidylyltransferase (EC 2.7.7.24), encoded by WP_059071769.1 or WP_078062793.1 or WP_078063050.1.
- DTDPglucose => DTDP-4-dehydro-6-deoxy-D-glucose + H2O in the cytosol. DTDPglucose 4,6-dehydratase (EC 4.2.1.46), encoded by WP_059067590.1 or WP_059071767.1.
- DTDP-4-dehydro-6-deoxy-D-glucose => DTDP-4-dehydro-6-deoxy-L-mannose in the cytosol. DTDP-4-dehydrorhamnose 3,5-epimerase (EC 5.1.3.13), encoded by WP_059069266.1 or WP_059070800.1.
- DTDP-4-dehydro-6-deoxy-L-mannose + H+ + NADPH => DTDP-L-rhamnose + NADP+ in the cytosol. DTDP-4-dehydrorhamnose reductase (EC 1.1.1.133), encoded by WP_059072301.1.
- D-Glucose 1-phosphate + H+ + UTP => Diphosphate + UDPglucose in the cytosol. UTP-glucose-1-phosphate uridylyltransferase (irreversible) (EC 2.7.7.9), encoded by WP_059071869.1.
- H2O + 2 NAD+ + UDPglucose => 3 H+ + 2 NADH + UDP-D-glucuronate in the cytosol. UDPglucose 6-dehydrogenase (EC 1.1.1.22), encoded by WP_059067572.1 or WP_059070805.1.
- D-Fructose 6-phosphate + L-Glutamine => D-Glucosamine 6-phosphate + L-Glutamate in the cytosol. Glutamine-fructose-6-phosphate transaminase (EC 2.6.1.16), encoded by WP_059071701.1.
- D-Glucosamine 1-phosphate <=> D-Glucosamine 6-phosphate in the cytosol. Phosphoglucosamine mutase (EC 5.4.2.10), no gene assigned.
- D-Glutamate <=> L-Glutamate in the cytosol. Glutamate racemase (EC 5.1.1.3), encoded by WP_059069892.1.
- H2O + 1D-myo-Inositol 1-phosphate => Myo-Inositol + Phosphate in the cytosol. Myo-inositol 1-phosphatase (EC 3.1.3.25), encoded by WP_059071640.1.
- Acetyl-CoA + Undecaprenyl diphosphate galactose-rhamnose-mannose-abequose => CoA + Undecaprenyl diphosphate galactose-rhamnose-mannose-abequose-acetyl in the cytosol. O-antigen Acetyl-Transferase, no gene assigned.
- H2O + Undecaprenyl diphosphate => H+ + Phosphate + Undecaprenyl phosphate in the cytosol. Undecaprenyl-diphosphatase, encoded by WP_059068845.1 or WP_059072547.1 or WP_078063028.1.
- Undecaprenyl phosphate + Uridine 5''-diphospho-{beta}-4-deoxy-4-amino-L-arabinose => Undecaprenyl phosphate-4-amino-4-deoxy-L-arabinose + UDP in the cytosol. Undecaprenyl phosphate 4-amino-4-deoxy L-arabinose synthase, encoded by WP_059069547.1.
- H2O + Undecaprenyl diphosphate => H+ + Phosphate + Undecaprenyl phosphate in the extracellular space. Undecaprenyl-diphosphatase (periplasm), encoded by WP_059072547.1.
- GDP-D-mannose + H2O => GMP + 2 H+ + D-Mannose 1-phosphate in the cytosol. GDP-mannose phyrophosphatase (EC 3.6.1.21), encoded by WP_059072438.1.
- GDP + H+ + D-Mannose 1-phosphate => GDP-D-mannose + Phosphate in the cytosol. Mannose-1-phosphate guanylyltransferase (GDP) (EC 2.7.7.22), encoded by WP_059069222.1 or WP_059072322.1.

Genes: WP_059067981.1, WP_059068677.1, WP_059068836.1, WP_059070977.1, WP_059071465.1, WP_059067515.1, WP_059069423.1, WP_059071147.1, WP_059068243.1, WP_059067684.1, WP_059070652.1, WP_059070678.1, WP_059072795.1, WP_078063050.1, WP_059071769.1, WP_078062793.1, WP_059071869.1, WP_059072438.1, WP_059071701.1, WP_059069892.1, WP_059069222.1, WP_059072322.1, WP_059071640.1, WP_059068369.1, WP_059069266.1, WP_059070800.1, WP_059072301.1, WP_059067590.1, WP_059071767.1, WP_078062833.1, WP_059071140.1, WP_059068096.1, WP_059068092.1, WP_059068098.1, WP_059070490.1, WP_059068845.1, WP_059072547.1, WP_078063028.1, WP_059067572.1, WP_059070805.1, WP_059069268.1, WP_059069547.1